A KEGG organism pathway
Organism: Microbacterium betulae (Prokaryotes > Bacteria > Actinomycetota > Microbacterium)
Projected from a reference pathway through KEGG orthologs, so not all of it need apply to this organism.

Reactions
Benzaldehyde => Benzoate. Benzaldehyde + NAD+ + H2O <=> Benzoate + NADH + H+ (R01419, EC 1.2.1.28). Catalysed by benzaldehyde dehydrogenase (NAD): N8K70_15990.
3-Cresol => 2,3-Dihydroxytoluene. 3-Cresol + Oxygen + NADPH + H+ <=> 2,3-Dihydroxytoluene + NADP+ + H2O (R03566, EC 1.14.13.7). Catalysed by phenol 2-monooxygenase (NADPH): N8K70_04425.
3-Hydroxybenzaldehyde => 3-Hydroxybenzoate. 3-Hydroxybenzaldehyde + NAD+ + H2O <=> 3-Hydroxybenzoate + NADH + H+ (R07667, EC 1.2.1.28). Catalysed by benzaldehyde dehydrogenase (NAD): N8K70_15990.
4-Hydroxybenzaldehyde => 4-Hydroxybenzoate. 4-Hydroxybenzaldehyde + NAD+ + H2O <=> 4-Hydroxybenzoate + NADH + H+ (R01293, EC 1.2.1.28). Catalysed by benzaldehyde dehydrogenase (NAD): N8K70_15990.

Name of this pathway: Toluene degradation - Microbacterium betulae
KEGG pathway mbet00623
Class: Metabolism > Xenobiotics biodegradation and metabolism
